Lipid metabolism > glycerolipid biosynthesis > phosphatidylethanolamine > mitochondrial phosphatidylserine decarboxylation pathway > membrane juxtaposition-dependent route > MICOS complex > component Mic10
Vanilla planifolia, MapMan bin assignment (PLAZA 5.0)

Identifier: 5.2.4.3.2.1.2
Parent bin: Lipid metabolism > glycerolipid biosynthesis > phosphatidylethanolamine > mitochondrial phosphatidylserine decarboxylation pathway > membrane juxtaposition-dependent route > MICOS complex

Genes assigned to this bin (3):
- HPP92_016944
- HPP92_012688
- HPP92_012699
